# Biotin metabolism - Halopseudomonas pelagia
KEGG pathway hpeg00780
Organism: Halopseudomonas pelagia (Prokaryotes > Bacteria > other Gammaproteobacteria > Halopseudomonas)
The steps and any description are KEGG's general ones. This genome's genes are matched to them by orthology.
Class: Metabolism > Metabolism of cofactors and vitamins

## Pimeloyl-ACP biosynthesis, BioC-BioH pathway, malonyl-ACP => pimeloyl-ACP (module M00572, complete in this genome)
(1) Malonyl-[acyl-carrier protein] => Malonyl-[acp] methyl ester. S-Adenosyl-L-methionine + Malonyl-[acyl-carrier protein] <=> S-Adenosyl-L-homocysteine + Malonyl-[acp] methyl ester (R09543, EC 2.1.1.197). Catalysed by malonyl-CoA O-methyltransferase: bioC (EAO82_05590).
(2) Malonyl-[acp] methyl ester => 3-Ketoglutaryl-[acp] methyl ester. Malonyl-[acp] methyl ester + Malonyl-[acyl-carrier protein] <=> 3-Ketoglutaryl-[acp] methyl ester + CO2 + Acyl-carrier protein (R10115, EC 2.3.1.179, 2.3.1.41). Catalysed by 3-oxoacyl-[acyl-carrier-protein] synthase I: EAO82_18545, EAO82_11350; 3-oxoacyl-[acyl-carrier-protein] synthase II: fabF (EAO82_13930), EAO82_18560.
(3) 3-Ketoglutaryl-[acp] methyl ester => 3-Hydroxyglutaryl-[acp] methyl ester. 3-Ketoglutaryl-[acp] methyl ester + NADPH + H+ <=> 3-Hydroxyglutaryl-[acp] methyl ester + NADP+ (R10116, EC 1.1.1.100). Catalysed by 3-oxoacyl-[acyl-carrier protein] reductase: fabG (EAO82_13940), EAO82_14655, fabG (EAO82_18555), EAO82_06825, EAO82_09030, EAO82_09115, EAO82_09250, EAO82_13200.
(4) 3-Hydroxyglutaryl-[acp] methyl ester => Enoylglutaryl-[acp] methyl ester. 3-Hydroxyglutaryl-[acp] methyl ester <=> Enoylglutaryl-[acp] methyl ester + H2O (R10117, EC 4.2.1.59). Catalysed by 3-hydroxyacyl-[acyl-carrier-protein] dehydratase: fabZ (EAO82_06565).
(5) Enoylglutaryl-[acp] methyl ester => Glutaryl-[acp] methyl ester. Enoylglutaryl-[acp] methyl ester + NADPH + H+ <=> Glutaryl-[acp] methyl ester + NADP+ (R10118, EC 1.3.1.10). Catalysed by enoyl-[acyl-carrier protein] reductase I: EAO82_14590.
(6) Glutaryl-[acp] methyl ester => 3-Ketopimeloyl-[acp] methyl ester. Glutaryl-[acp] methyl ester + Malonyl-[acyl-carrier protein] <=> 3-Ketopimeloyl-[acp] methyl ester + CO2 + Acyl-carrier protein (R10119, EC 2.3.1.179, 2.3.1.41). Catalysed by 3-oxoacyl-[acyl-carrier-protein] synthase I: EAO82_18545, EAO82_11350; 3-oxoacyl-[acyl-carrier-protein] synthase II: fabF, EAO82_18560.
(7) 3-Ketopimeloyl-[acp] methyl ester => 3-Hydroxypimeloyl-[acp] methyl ester. 3-Ketopimeloyl-[acp] methyl ester + NADPH + H+ <=> 3-Hydroxypimeloyl-[acp] methyl ester + NADP+ (R10120, EC 1.1.1.100). Catalysed by 3-oxoacyl-[acyl-carrier protein] reductase: fabG, EAO82_14655, EAO82_06825, EAO82_09030, EAO82_09115, EAO82_09250, EAO82_13200.
(8) 3-Hydroxypimeloyl-[acp] methyl ester => Enoylpimeloyl-[acp] methyl ester. 3-Hydroxypimeloyl-[acp] methyl ester <=> Enoylpimeloyl-[acp] methyl ester + H2O (R10121, EC 4.2.1.59). Catalysed by 3-hydroxyacyl-[acyl-carrier-protein] dehydratase: fabZ.
(9) Enoylpimeloyl-[acp] methyl ester => Pimeloyl-[acyl-carrier protein] methyl ester. Enoylpimeloyl-[acp] methyl ester + NADPH + H+ <=> Pimeloyl-[acyl-carrier protein] methyl ester + NADP+ (R10122, EC 1.3.1.10). Catalysed by enoyl-[acyl-carrier protein] reductase I: EAO82_14590.
(10) Pimeloyl-[acyl-carrier protein] methyl ester => Pimeloyl-[acyl-carrier protein]. Pimeloyl-[acyl-carrier protein] methyl ester + H2O <=> Pimeloyl-[acyl-carrier protein] + Methanol (R09725, EC 3.1.1.85). Catalysed by pimeloyl-[acyl-carrier protein] methyl ester esterase: EAO82_05585.

## Biotin biosynthesis, pimeloyl-ACP/CoA => biotin (module M00123, complete in this genome)
(1) Pimeloyl-[acyl-carrier protein] => 8-Amino-7-oxononanoate. Pimeloyl-[acyl-carrier protein] + L-Alanine <=> 8-Amino-7-oxononanoate + Acyl-carrier protein + CO2 (R10124, EC 2.3.1.47). Catalysed by 8-amino-7-oxononanoate synthase: bioF (EAO82_05580).
(2) New starting compound: Pimeloyl-CoA => 8-Amino-7-oxononanoate. Pimeloyl-CoA + L-Alanine <=> 8-Amino-7-oxononanoate + CoA + CO2 (R03210, EC 2.3.1.47). Catalysed by 8-amino-7-oxononanoate synthase: bioF.
(3) 8-Amino-7-oxononanoate => 7,8-Diaminononanoate. S-Adenosyl-L-methionine + 8-Amino-7-oxononanoate <=> S-Adenosyl-4-methylthio-2-oxobutanoate + 7,8-Diaminononanoate (R03231, EC 2.6.1.62). Catalysed by adenosylmethionine---8-amino-7-oxononanoate aminotransferase: EAO82_03940.
(4) 7,8-Diaminononanoate => Dethiobiotin. ATP + 7,8-Diaminononanoate + CO2 <=> ADP + Orthophosphate + Dethiobiotin (R03182, EC 6.3.3.3). Catalysed by dethiobiotin synthetase: bioD (EAO82_05595).
(5) Dethiobiotin => Biotin. Dethiobiotin + Sulfur donor + 2 S-Adenosyl-L-methionine + 2 e- + 2 H+ <=> Biotin + 2 L-Methionine + 2 5'-Deoxyadenosine (R01078, EC 2.8.1.6). Catalysed by biotin synthase: bioB (EAO82_05575).

## Further reactions
  8-Amino-7-(carboxyamino)nonanoate => Dethiobiotin. 8-Amino-7-(carboxyamino)nonanoate + ATP <=> Dethiobiotin + ADP + Orthophosphate (R12934, EC 6.3.3.3). Catalysed by dethiobiotin synthetase: bioD.
  Biotin => Biotinyl-5'-AMP. ATP + Biotin <=> Diphosphate + Biotinyl-5'-AMP (R01074, EC 6.3.4.15). Catalysed by BirA family transcriptional regulator, biotin operon repressor / biotin---[acetyl-CoA-carboxylase] ligase: birA (EAO82_03410).
  Biotinyl-5'-AMP => Holo-[carboxylase]. Biotinyl-5'-AMP + Apo-[carboxylase] <=> AMP + Holo-[carboxylase] (R05145, EC 6.3.4.15). Catalysed by BirA family transcriptional regulator, biotin operon repressor / biotin---[acetyl-CoA-carboxylase] ligase: birA.

## Modules complete in this genome
  Biotin biosynthesis, pimeloyl-ACP/CoA => biotin (M00123)
  Pimeloyl-ACP biosynthesis, BioC-BioH pathway, malonyl-ACP => pimeloyl-ACP (M00572)
